Pathway: Dorso-ventral axis formation - Takifugu rubripes (torafugu)
KEGG pathway tru04320
Organism: Takifugu rubripes (torafugu) (Eukaryotes > Animals > Fishes > other Teleostei)
Projected from a reference pathway through KEGG orthologs, so not all of it need apply to this organism.
Class: Organismal Systems > Development and regeneration

## Interactions and regulation (reference wiring, genes placed by orthology)
- Key: -> activation, -| inhibition, => induced expression, =| repressed expression, --- binding, -+- dissociation, ..> indirect effect, -/- lost interaction, ... state change.
- egfra/101073748 [EGFR] -> grb2a/grb2b
- sos2/sos1 --- grb2a/grb2b
- kras/101069736 [KRAS] --- grb2a/grb2b
- kras/101069736 [KRAS] -> braf
- braf phosphorylates map2k1
- map2k1 phosphorylates mapk3/mapk1
- mapk3/mapk1 phosphorylates ets1
- mapk3/mapk1 -| etv6/etv7

## Genes
- piwil2 (101065094): aubergine [K02156]
- piwil1 (101066453): aubergine [K02156]
- notch1a (101062685): Notch 1 [K02599]
- notch1b (101067059): Notch 1 [K02599]
- cpeb3 (101065805): cytoplasmic polyadenylation element-binding protein 3 isoform X1 [K02602]
- 101068848: cytoplasmic polyadenylation element-binding protein 4-like isoform X1 [K02602]
- cpeb2 (101070378): cytoplasmic polyadenylation element-binding protein 2 isoform X2 [K02602]
- cpeb1 (101075024): cytoplasmic polyadenylation element-binding protein 1 isoform X1 [K02602]
- cpeb4b (101075391): cytoplasmic polyadenylation element-binding protein 4 isoform X1 [K02602]
- ets1 (101070060): protein C-ets-1 isoform X1 [K02678]
- sos2 (101061547): son of sevenless homolog 2 [K03099]
- sos1 (101070228): son of sevenless homolog 1 isoform X1 [K03099]
- etv6 (101063378): transcription factor ETV6 isoform X1 [K03211]
- etv7 (101078003): transcription factor ETV7 [K03211]
- egfra (101069322): epidermal growth factor receptor [K04361; EC 2.7.10.1]
- 101073748: melanoma receptor tyrosine-protein kinase-like [K04361; EC 2.7.10.1]
- grb2a (101061204): growth factor receptor-bound protein 2a isoform X1 [K04364]
- grb2b (101070656): growth factor receptor-bound protein 2 [K04364]
- braf (653021): serine/threonine-protein kinase B-raf [K04365; EC 2.7.11.1]
- map2k1 (101063584): dual specificity mitogen-activated protein kinase kinase 1 [K04368; EC 2.7.12.2]
- mapk3 (101066563): mitogen-activated protein kinase 1-like [K04371; EC 2.7.11.24]
- mapk1 (101078496): mitogen-activated protein kinase 1 [K04371; EC 2.7.11.24]
- 101069736: GTPase HRas-like [K07827]
- kras (101077708): GTPase KRas isoform X1 [K07827]
- notch2 (101080224): Notch 2 [K20994]
- notch3 (101078599): Notch 3 [K20995]
